MapMan bin: Vesicle trafficking > ER export trafficking > vesicle tethering > TRAPP-I tethering complex > component TRAPPC1/BET5
Species: Oryza alta
Database: MapMan bin assignment (PLAZA 5.0)
Identifier: 22.1.3.1.1
Parent bin: Vesicle trafficking > ER export trafficking > vesicle tethering > TRAPP-I tethering complex

Genes assigned to this bin (2):
- GWHGAZTO003020
- GWHGAZTO055444
